16bestgem Chordaria linearis: Reactions with no subsystem (part 7 of 10)
Organism: Chordaria linearis
1070 reactions and 3172 genes.

reaction | equation | compartment | EC | gene rule | PMID
RXN-13226 | 2 S-adenosyl-L-methionine + an N-terminal-PPK-[protein] -> 2 S-adenosyl-L-homocysteine + an N terminal N,N-dimethyl-PPK-[protein] + 2 H+ | cytosol | - | C_linearis_contig43_10680_1 | -
RXN-13266: acyl-[acyl-carrier-protein] synthetase (n-C14:0) | tetradecanoate + a soluble [acyl-carrier protein] + ATP -> a myristoyl-[acp] + AMP + diphosphate | cytosol | - | C_linearis_contig29_7485_1 | -
RXN-13313: PGP phosphatase | phosphatidylglycerolphosphate (1-oleoyl, 2-palmitoyl) + H2O -> 1-oleoyl-2-palmitoyl-phosphatidylglycerol + phosphate | cytosol | - | (C_linearis_contig8_15621_1) or (C_linearis_contig77_15254_1) or (C_linearis_contig31_8334_1) or (C_linearis_contig40_10141_1) | -
RXN-13323: 15-cis-phytoene synthase | 2 geranylgeranyl diphosphate -> 15-cis-phytoene + 2 diphosphate | cytosol | - | (C_linearis_contig51_12003_1) or (C_linearis_contig69_14244_1) or (C_linearis_contig2_4713_1) | -
RXN-11355: 15-cis-phytoene desaturase | 15-cis-phytoene + 2 a plastoquinone -> 9,15,9'-tri-cis-ζ-carotene + 2 a plastoquinol | cytosol | - | (C_linearis_contig39_9710_1) or (C_linearis_contig53_12313_1) or (C_linearis_contig50_11789_1) | -
RXN-13334 | a 1-phosphatidyl-1D-myo-inositol 4-phosphate + H2O -> a 1,2-diacyl-sn-glycerol + D-myo-inositol (1,4)-bisphosphate + H+ | cytosol | - | (C_linearis_contig3_7904_1) or (C_linearis_contig76_15236_1) or (C_linearis_contig31_8270_1) | -
RXN-13403: S-Adenosyl-L-methionine:uroporphyrin-III C-methyltransferase | 2 S-adenosyl-L-methionine + uroporphyrinogen-III -> 2 S-adenosyl-L-homocysteine + precorrin-2 + H+ | cytosol | - | C_linearis_contig37_9239_1 | -
RXN-13430: eicosapentaenoyl-CoA hydrolase | (5Z,8Z,11Z,14Z,17Z)-icosapentaenoyl-CoA + H2O -> (5Z,8Z,11Z,14Z,17Z)-icosapentaenoate + CoA + H+ | cytosol | - | (C_linearis_contig84_16133_1) or (C_linearis_contig13_2352_1) or (C_linearis_contig9_16563_1) | -
RXN-13435: rxn11717 | dihomo γ-linolenoyl-CoA + H2O -> di-homo-γ-linolenate + CoA + H+ | cytosol | - | (C_linearis_contig84_16133_1) or (C_linearis_contig13_2352_1) or (C_linearis_contig9_16563_1) | -
RXN-13507 | lupeol + 3 a reduced [NADPH-hemoprotein reductase] + 3 dioxygen -> betulinate + 3 an oxidized [NADPH-hemoprotein reductase] + 4 H2O + H+ | cytosol | - | C_linearis_contig23_5977_1 and C_linearis_contig23_5976_1 | -
RXN-13508 | α-amyrin + 3 a reduced [NADPH-hemoprotein reductase] + 3 dioxygen -> ursolate + 3 an oxidized [NADPH-hemoprotein reductase] + 4 H2O + H+ | cytosol | - | C_linearis_contig23_5977_1 and C_linearis_contig23_5976_1 | -
RXN-13588 | 3 S-adenosyl-L-methionine + [fructose-bisphosphate aldolase]-lysine -> 3 S-adenosyl-L-homocysteine + a [fructose-bisphosphate aldolase]-N6,N6,N6-trimethyl-L-lysine + 3 H+ | cytosol | - | (C_linearis_contig8_15463_1) or (C_linearis_contig91_16794_1) or (C_linearis_contig16_3570_1) | -
RXN-13605: mycophenolic acid O-acyl-glucuronide-ester hydrolase | mycophenolic acid O-acyl-glucuronide + H2O -> mycophenolate + D-glucopyranuronate + H+ | cytosol | - | C_linearis_contig11_1146_1 | -
RXN-13684 | a mercapturate + H2O -> an L-cysteine-S-conjugate + acetate | cytosol | - | (C_linearis_contig8_15819_1) or (C_linearis_contig7_14455_1) | -
RXN-13685 | 2 an oxidized adrenodoxin + NADPH -> 2 a reduced adrenodoxin + NADP+ + H+ | cytosol | - | (C_linearis_contig3_7691_1) or (C_linearis_contig7_14557_1) or (C_linearis_contig20_5055_1) | -
RXN-13721: 3-Hydroxy-2-methylpropanoyl-CoA hydrolase | 3-hydroxy-isobutanoyl-CoA + H2O -> 3-hydroxy-isobutanoate + H+ + CoA | cytosol | - | (C_linearis_contig21_5445_1) or (C_linearis_contig158_3512_1) | -
RXN-13722: (R)-2-hydroxybutane-1,2,4-tricarboxylate hydro-lyase [(1R,2S)-1-hydroxybutane-1,2,4-tricarboxylate-forming] | (2R)-homocitrate -> (1R,2S)-homoisocitrate | cytosol | - | (C_linearis_contig12_1863_1) or (C_linearis_contig5_11602_1) | -
RXN-13725: thiol S-methyltransferase | S-adenosyl-L-methionine + thiobenzoate -> (S)-methyl thiobenzoate + S-adenosyl-L-homocysteine + H+ | cytosol | - | C_linearis_contig34_8747_1 | -
RXN-13726: thiol S-methyltransferase | S-adenosyl-L-methionine + thiophenol -> thioanisole + S-adenosyl-L-homocysteine | cytosol | - | C_linearis_contig34_8747_1 | -
RXN-13727: thiol S-methyltransferase | S-adenosyl-L-methionine + furfuryl thiol -> furfuryl methyl sulfide + S-adenosyl-L-homocysteine + H+ | cytosol | - | C_linearis_contig34_8747_1 | -
RXN-13927 | a (2S)-2-hydroxycarboxylate + NAD+ <-> a 2-oxo carboxylate + NADH + H+ | cytosol | - | C_linearis_contig2_4854_1 | -
RXN-13961 | a 14α-methylsteroid + 3 dioxygen + 3 a reduced [NADPH-hemoprotein reductase] -> a Δ14steroid + formate + 3 an oxidized [NADPH-hemoprotein reductase] + H+ + 4 H2O | cytosol | - | (C_linearis_contig17_4093_1 and C_linearis_contig24_6173_1 and C_linearis_contig24_6057_1 and C_linearis_contig17_4092_1) or (C_linearis_contig24_6057_1 and C_linearis_contig17_4092_1) | -
RXN-13992: ADAR1 | an adenine in double-stranded RNA + H2O + H+ -> a hypoxanthine in double-stranded RNA + ammonium | cytosol | - | C_linearis_contig30_8020_1 | -
RXN-13996: ADAR1 | H+ + an adenine37 in tRNAala + H2O <-> a hypoxanthine37 in tRNAala + ammonium | cytosol | - | (C_linearis_contig62_13461_1) or (C_linearis_contig30_8020_1) or (C_linearis_contig59_12918_1) | -
RXN-13997: ADAR1 | H+ + an adenine34 in tRNA + H2O -> a hypoxanthine 34 in tRNAs + ammonium | cytosol | - | C_linearis_contig4_9985_1 | -
RXN-14024 | a nucleoside triphosphate + 2 H2O -> 2 phosphate + 2 H+ + a nucleoside 5'-monophosphate | cytosol | - | (C_linearis_contig17_3873_1) or (C_linearis_contig96_17044_1) or (C_linearis_contig45_10905_1) | -
RXN-14047: aconitate hydratase, putative / citrate hydro-lyase/aconitase, putative | citrate <-> D-threo-isocitrate | cytosol | - | (C_linearis_contig5_11602_1) or (C_linearis_contig12_1863_1) | -
RXN-14056 | (R)-methylmalonate-semialdehyde <-> (S)-methylmalonate-semialdehyde | cytosol | - | - | -
RXN-14064: 2',3'-cyclic-nucleotide 2'-phosphodiesterase | guanosine 2',3'-cyclic monophosphate + H2O -> guanosine 3'-monophosphate + H+ | cytosol | - | C_linearis_contig40_10169_1 | -
RXN-14124: 3'-nucleotidase | guanosine 3'-monophosphate + H2O -> guanosine + phosphate | cytosol | - | C_linearis_contig24_6114_1 | -
RXN-14073: Glycerophosphodiester phosphodiesterase (Glycerophosphoglycerol) | glycerophosphoglycerol + H2O -> glycerol + sn-glycerol 3-phosphate + H+ | cytosol | - | (C_linearis_contig35_9004_1 and C_linearis_contig57_12673_1 and C_linearis_contig9_16654_1 and C_linearis_contig9_16596_1 and C_linearis_contig9_16673_1 and C_linearis_contig9_16612_1 and C_linearis_contig9_16667_1 and C_linearis_contig9_16590_1 and C_linearis_contig91_16814_1 and C_linearis_contig105_958_1 and C_linearis_contig11_1189_1) or (C_linearis_contig110_1450_1) | -
RXN-14091: 2',3'-cyclic-nucleotide 2'-phosphodiesterase | uridine 2'3'-cyclic monophosphate + H2O -> uridine 3'-monophosphate + H+ | cytosol | - | C_linearis_contig40_10169_1 | -
RXN-14115: 3'-nucleotidase | uridine 3'-monophosphate + H2O -> uridine + phosphate | cytosol | - | C_linearis_contig24_6114_1 | -
URKI-RXN: GTP:uridine 5'-phosphotransferase | GTP + uridine -> H+ + UMP + GDP | cytosol | - | (C_linearis_contig3_7681_1) or (C_linearis_contig6_13157_1) or (C_linearis_contig11_1191_1) or (C_linearis_contig57_12705_1) | -
RXN-14112: 2',3'-cyclic-nucleotide 2'-phosphodiesterase | cytidine 2',3'-cyclic monophosphate + H2O -> cytidine-3'-monophosphate + H+ | cytosol | - | C_linearis_contig40_10169_1 | -
RXN-14090: 3'-nucleotidase | H2O + cytidine-3'-monophosphate -> cytidine + phosphate | cytosol | - | C_linearis_contig24_6114_1 | -
CYTIDINEKIN-RXN: GTP:cytidine 5'-phosphotransferase | cytidine + GTP -> H+ + CMP + GDP | cytosol | - | (C_linearis_contig57_12705_1) or (C_linearis_contig11_1191_1) or (C_linearis_contig6_13157_1) or (C_linearis_contig3_7681_1) | -
RXN-14113: 2',3'-cyclic-nucleotide 2'-phosphodiesterase | adenosine 2',3'-cyclic monophosphate + H2O -> H+ + adenosine 3'-monophosphate | cytosol | - | C_linearis_contig40_10169_1 | -
RXN-14126: 3'-nucleotidase | adenosine 3'-monophosphate + H2O -> adenosine + phosphate | cytosol | - | C_linearis_contig24_6114_1 | -
RXN-14117 | phosphoenolpyruvate + GDP + H+ -> pyruvate + GTP | cytosol | - | (C_linearis_contig15_3370_1) or (C_linearis_contig28_7069_1) or (C_linearis_contig80_15888_1) or (C_linearis_contig4_9926_1) or (C_linearis_contig54_12337_1) | -
RXN-14129 | H+ + 5-fluorocytosine + H2O -> 5-fluorouracil + ammonium | cytosol | - | C_linearis_contig89_16401_1 and C_linearis_contig4_9985_1 | -
RXN-14136: Glycerophosphodiester phosphodiesterase (Glycerophosphoserine) | glycerophosphoserine + H2O -> H+ + sn-glycerol 3-phosphate + L-serine | cytosol | - | (C_linearis_contig35_9004_1 and C_linearis_contig57_12673_1 and C_linearis_contig9_16654_1 and C_linearis_contig9_16596_1 and C_linearis_contig9_16673_1 and C_linearis_contig9_16612_1 and C_linearis_contig9_16667_1 and C_linearis_contig9_16590_1 and C_linearis_contig91_16814_1 and C_linearis_contig105_958_1 and C_linearis_contig11_1189_1) or (C_linearis_contig110_1450_1) | -
4.3.1.17-RXN: L-serine ammonia-lyase | L-serine -> pyruvate + ammonium | cytosol | - | (C_linearis_contig43_10688_1) or (C_linearis_contig68_14170_1) or (C_linearis_contig16_3651_1) or (C_linearis_contig6_13061_1) or (C_linearis_contig62_13465_1) | -
RXN-16003 | L-serine + NADP+ -> 2-aminoacetaldehyde + NADPH + CO2 | cytosol | - | C_linearis_contig3_7718_1 | -
TRYPSYN-RXN: L-Serine hydro-lyase (adding indoleglycerol-phosphate) | L-serine + (1S,2R)-1-C-(indol-3-yl)glycerol 3-phosphate -> L-tryptophan + H2O + D-glyceraldehyde 3-phosphate | cytosol | - | (C_linearis_contig25_6393_1) or (C_linearis_contig8_15824_1) or (C_linearis_contig6_13061_1) or (C_linearis_contig16_3651_1) | -
RXN-14171: 2,5-diamino-6-ribosylamino-4(3H)-pyrimidinone 5'-phosphate reductase (nadph) | 2,5-diamino-6-(5-phospho-D-ribosylamino)pyrimidin-4(3H)-one + NADPH + H+ -> 2,5-diamino-6-(5-phospho-D-ribitylamino)pyrimidin-4(3H)-one + NADP+ | cytosol | - | C_linearis_contig30_8093_1 | -
RXN-14192 | phosphoenolpyruvate + dADP + H+ -> pyruvate + dATP | cytosol | - | (C_linearis_contig28_7069_1) or (C_linearis_contig15_3370_1) or (C_linearis_contig4_9926_1) or (C_linearis_contig80_15888_1) or (C_linearis_contig54_12337_1) | -
RXN-14197: 5-Methylcytosine aminohydrolase | 5-methylcytosine + H2O + H+ -> thymine + ammonium | cytosol | - | C_linearis_contig89_16401_1 and C_linearis_contig4_9985_1 | -
RXN-14198 | dCTP + 2 H2O -> dCMP + 2 phosphate + 2 H+ | cytosol | - | (C_linearis_contig17_3873_1) or (C_linearis_contig45_10905_1) | -
RXN-14199 | 2 H2O + dUTP -> dUMP + 2 phosphate + 2 H+ | cytosol | - | (C_linearis_contig17_3873_1) or (C_linearis_contig45_10905_1) | -
RXN-14200 | dTTP + 2 H2O -> dTMP + 2 phosphate + 2 H+ | cytosol | - | (C_linearis_contig17_3873_1) or (C_linearis_contig45_10905_1) | -
RXN-14201: GTP diphosphohydrolase | GTP + 2 H2O -> GMP + 2 phosphate + 2 H+ | cytosol | - | (C_linearis_contig17_3873_1) or (C_linearis_contig45_10905_1) | -
RXN-14207 | phosphoenolpyruvate + dGDP + H+ -> pyruvate + dGTP | cytosol | - | (C_linearis_contig4_9926_1) or (C_linearis_contig28_7069_1) or (C_linearis_contig15_3370_1) or (C_linearis_contig80_15888_1) or (C_linearis_contig54_12337_1) | -
DGTPTRIPHYDRO-RXN: dGTPase | H2O + dGTP -> H+ + triphosphate + 2'-deoxyguanosine | cytosol | - | C_linearis_contig29_7394_1 | -
RXN-14208 | dGTP + 2 H2O -> dGMP + 2 phosphate + 2 H+ | cytosol | - | (C_linearis_contig17_3873_1) or (C_linearis_contig45_10905_1) | -
RXN-14227: Nicotinate D-ribonucleotide phosphohydrolase | β-nicotinate D-ribonucleotide + H2O -> β-D-ribosylnicotinate + phosphate | cytosol | - | (C_linearis_contig13_2396_1) or (C_linearis_contig19_4578_1) or (C_linearis_contig100_686_1) or (C_linearis_contig15_3178_1 and C_linearis_contig27_6821_1) or (C_linearis_contig103_855_1) or (C_linearis_contig11_1213_1) or (C_linearis_contig15_3262_1) | -
RXN-14267 | N-acetyl-α-D-muramoyl-L-alanine(1-) + H2O -> N-acetyl-D-muramate + L-alanine | cytosol | - | C_linearis_contig41_10274_1 | -
RXN-14270: 5-amino-4-imidazolecarboxamide phosphoribosyltransferase | 5-amino-4-imidazolecarboxyamide + 5-phospho-α-D-ribose 1-diphosphate -> 5-amino-1-(5-phospho-D-ribosyl)imidazole-4-carboxamide + diphosphate | cytosol | - | C_linearis_contig64_13762_1 and C_linearis_contig64_13760_1 | -
RXN-14283 | maltoheptaose + H2O -> maltohexaose + D-glucopyranose | cytosol | - | (C_linearis_contig48_11192_1) or (C_linearis_contig143_3006_1) or (C_linearis_contig60_13275_1) | -
RXN-14282: Maltodextrin glucosidase (maltohexaose) | maltohexaose + H2O -> maltopentaose + D-glucopyranose | cytosol | - | (C_linearis_contig48_11192_1) or (C_linearis_contig143_3006_1) or (C_linearis_contig60_13275_1) | -
RXN-14341 | a peptide with an internal Lys-Lys bond + H2O -> a peptide with L-lysine-L-lysine at the C-terminal + a peptide | cytosol | - | (C_linearis_contig55_12494_1) or (C_linearis_contig29_7395_1) or (C_linearis_contig64_13749_1 and C_linearis_contig64_13750_1 and C_linearis_contig64_13748_1) or (C_linearis_contig3_7651_1) | -
RXN-14342 | a peptide with an internal L-Lys-L-Arg motif + H2O -> a peptide with lysine-arginine at the C-terminal + a peptide | cytosol | - | (C_linearis_contig55_12494_1) or (C_linearis_contig29_7395_1) or (C_linearis_contig64_13749_1 and C_linearis_contig64_13750_1 and C_linearis_contig64_13748_1) or (C_linearis_contig3_7651_1) | -
RXN-14396: rxn02265 | preuroporphyrinogen -> uroporphyrinogen-I + H2O | cytosol | - | - | -
RXN-10642: Uroporphyrinogen I carboxy-lyase | uroporphyrinogen-I + 4 H+ -> coproporphyrinogen I + 4 CO2 | cytosol | - | (C_linearis_contig66_13906_1) or (C_linearis_contig112_1516_1) or (C_linearis_contig107_1041_1) or (C_linearis_contig66_13909_1) | -
RXN-14455 | Cu+ [cytosol] + ATP [cytosol] + H2O [cytosol] -> Cu+ [extracellular] + ADP [cytosol] + phosphate [cytosol] + H+ [cytosol] | several | - | (C_linearis_contig14_2861_1) or (C_linearis_contig14_2922_1) or (C_linearis_contig38_9456_1) or (C_linearis_contig115_1631_1 and C_linearis_contig62_13532_1) or (C_linearis_contig2_4760_1) | -
RXN-14503 | aldehydo-D-xylose <-> D-xylopyranose | cytosol | - | - | -
D-XYLOSE-1-DEHYDROGENASE-NADP+-RXN: D-xylose:NADP+ 1-oxidoreductase | D-xylopyranose + NADP+ <-> D-xylono-1,5-lactone + NADPH + H+ | cytosol | - | (C_linearis_contig23_5903_1) or (C_linearis_contig37_9302_1) or (C_linearis_contig8_15636_1) | -
RXN-22817 | D-Xylf <-> D-xylopyranose | cytosol | - | - | -
RXN-14549 | S-adenosyl-L-methionine + adenine2142 in 25S rRNA -> N1-methyladenine2142 in 25S rRNA + S-adenosyl-L-homocysteine + H+ | cytosol | - | C_linearis_contig3_7537_1 | -
RXN-14550 | S-adenosyl-L-methionine + adenine645 in 25S rRNA -> N1-methyladenine645 in 25S rRNA + S-adenosyl-L-homocysteine + H+ | cytosol | - | C_linearis_contig76_15177_1 | -
RXN-14727 | propionamide + H2O -> propanoate + ammonium | cytosol | - | (C_linearis_contig61_13375_1) or (C_linearis_contig8_15781_1) or (C_linearis_contig80_15918_1) | -
RXN-14728: Acetamide amidohydrolase | H2O + acetamide -> acetate + ammonium | cytosol | - | (C_linearis_contig61_13375_1) or (C_linearis_contig8_15781_1) or (C_linearis_contig80_15918_1) | -
RXN-14744 | testosterone + 3 a reduced [NADPH-hemoprotein reductase] + 3 dioxygen -> 17β-estradiol + 3 an oxidized [NADPH-hemoprotein reductase] + 4 H2O + formate + H+ | cytosol | - | C_linearis_contig7_14477_1 | -
RXN-14746 | androstenedione + 3 a reduced [NADPH-hemoprotein reductase] + 3 dioxygen -> estrone + 3 an oxidized [NADPH-hemoprotein reductase] + 4 H2O + formate + H+ | cytosol | - | C_linearis_contig7_14477_1 | -
RXN-14904 | α-D-ribofuranose <-> β-D-ribofuranose | cytosol | - | - | -
RXN0-5305: ribose pyranase | β-D-ribofuranose <-> aldehydo-D-ribose | cytosol | - | - | -
RXN-14883 | aldehydo-D-ribose <-> D-ribopyranose | cytosol | - | - | -
RXN-14906 | ATP + a [protein]-L-threonine -> ADP + a [protein] L-threonine phosphate + H+ | cytosol | - | (C_linearis_contig79_15390_1 and C_linearis_contig85_16150_1) or (C_linearis_contig59_12831_1 and C_linearis_contig13_2264_1) or (C_linearis_contig59_12831_1) or (C_linearis_contig7_14616_1) or (C_linearis_contig40_10141_1) or (C_linearis_contig19_4480_1) or (C_linearis_contig77_15280_1) or (C_linearis_contig50_11769_1 and C_linearis_contig50_11770_1) or (C_linearis_contig36_9081_1) or (C_linearis_contig90_16761_1) or (C_linearis_contig54_12385_1) or (C_linearis_contig23_6021_1) or (C_linearis_contig35_8923_1) or (C_linearis_contig11_1335_1 and C_linearis_contig11_1333_1) or (C_linearis_contig41_10374_1) or (C_linearis_contig89_16412_1 and C_linearis_contig89_16411_1) or (C_linearis_contig19_4591_1 and C_linearis_contig10_622_1) or (C_linearis_contig41_10362_1) or (C_linearis_contig8_15536_1) or (C_linearis_contig89_16430_1) or (C_linearis_contig97_17065_1) or (C_linearis_contig117_1725_1) or (C_linearis_contig39_9669_1) | -
RXN-14992: RXN0-1241 | S-adenosyl-L-methionine + a [release factor]-L-glutamine -> a [release factor]-N5-methyl-L-glutamine + S-adenosyl-L-homocysteine + H+ | cytosol | - | (C_linearis_contig7_14402_1) or (C_linearis_contig4_9850_1) or (C_linearis_contig3_7515_1) or (C_linearis_contig9_16551_1) or (C_linearis_contig110_1452_1) | -
RXN-15041: D-aminoacyl-tRNA deacylase | a D-aminoacyl-[tRNA] + H2O -> a D-amino acid + an uncharged tRNA + H+ | cytosol | - | (C_linearis_contig3_7675_1) or (C_linearis_contig38_9517_1) | -
RXN-15120 | S-adenosyl-L-methionine + an N-terminal-(A/S/P)PK-[protein] -> S-adenosyl-L-homocysteine + an N-terminal-N-methyl-(A/S/P)PK-[protein] + H+ | cytosol | - | C_linearis_contig43_10680_1 | -
RXN-15306 | S-adenosyl-L-methionine + 2,7-dihydroxy-5-methyl-1-naphthoate -> S-adenosyl-L-homocysteine + 2-hydroxy-7-methoxy-5-methyl-1-naphthoate + H+ | cytosol | - | (C_linearis_contig5_11696_1) or (C_linearis_contig88_16379_1) | -
RXN-15312: alpha-D-Glucose 6-phosphate phosphohydrolase | α-D-glucose 6-phosphate + H2O -> α-D-glucopyranose + phosphate | cytosol | - | C_linearis_contig28_7182_1 | -
RXN-1828: (1->4)-alpha-D-glucan:(1->4)-alpha-D-glucan 4-alpha-D-glycosyltransferase | a long-linear α-D-glucan + α-D-glucopyranose <-> 2 a short 1,4-α-D-glucan | cytosol | - | (C_linearis_contig30_8136_1) or (C_linearis_contig30_8134_1) or (C_linearis_contig30_8136_1 and C_linearis_contig30_8134_1) | -
RXN-15565 | an [E1 ubiquitin-activating enzyme]-S-ubiquitinyl-L-cysteine + an N-terminal amino acyl-[protein] -> an N-terminal-monoubiquitinyl-[protein] + an [E1 ubiquitin-activating enzyme]-L-cysteine + H+ | cytosol | - | (C_linearis_contig112_1547_1) or (C_linearis_contig9_16551_1) or (C_linearis_contig60_13292_1) or (C_linearis_contig60_13292_1 and C_linearis_contig9_16551_1) | -
RXN-16302 | an [E1 ubiquitin-activating enzyme]-S-ubiquitinyl-L-cysteine + a [protein]-L-lysine <-> an [E1 ubiquitin-activating enzyme]-L-cysteine + H+ + a [protein]-N6-monoubiquitinyl-L-lysine | cytosol | - | (C_linearis_contig24_6048_1) or (C_linearis_contig8_15586_1) or (C_linearis_contig39_9650_1) | -
3.4.19.12-RXN: isopeptidase | a [protein]-N6-monoubiquitinyl-L-lysine + H2O -> a [protein]-L-lysine + a [ubiquitin] C-terminal glycine | cytosol | - | (C_linearis_contig53_12320_1) or (C_linearis_contig71_14802_1) or (C_linearis_contig32_8577_1) or (C_linearis_contig12_1854_1) or (C_linearis_contig62_13551_1) or (C_linearis_contig15_3215_1) or (C_linearis_contig6_12989_1) or (C_linearis_contig4_9903_1) or (C_linearis_contig19_4535_1) or (C_linearis_contig87_16288_1) or (C_linearis_contig14_2893_1) or (C_linearis_contig16_3595_1) or (C_linearis_contig2_4675_1) or (C_linearis_contig53_12308_1) or (C_linearis_contig4_9901_1) or (C_linearis_contig35_9015_1) or (C_linearis_contig5_11650_1) or (C_linearis_contig1_179_1) or (C_linearis_contig52_12087_1) or (C_linearis_contig59_12904_1) or (C_linearis_contig54_12389_1) or (C_linearis_contig57_12677_1) or (C_linearis_contig24_6148_1) or (C_linearis_contig115_1634_1) or (C_linearis_contig51_11945_1) or (C_linearis_contig8_15657_1) or (C_linearis_contig13_2335_1) or (C_linearis_contig60_13306_1) or (C_linearis_contig15_3107_1) or (C_linearis_contig123_2111_1) or (C_linearis_contig60_13240_1) or (C_linearis_contig60_13266_1) or (C_linearis_contig13_2403_1) or (C_linearis_contig72_14883_1) or (C_linearis_contig30_8008_1) or (C_linearis_contig34_8854_1) or (C_linearis_contig23_5805_1) or (C_linearis_contig16_3787_1) or (C_linearis_contig96_17019_1) or (C_linearis_contig25_6412_1) or (C_linearis_contig104_923_1) or (C_linearis_contig6_13070_1) or (C_linearis_contig76_15204_1) or (C_linearis_contig48_11237_1) or (C_linearis_contig2_4676_1) or (C_linearis_contig19_4538_1) or (C_linearis_contig5_11578_1) or (C_linearis_contig109_1127_1) or (C_linearis_contig28_7229_1) or (C_linearis_contig69_14208_1) or (C_linearis_contig57_12721_1 and C_linearis_contig35_8982_1 and C_linearis_contig8_15657_1) or (C_linearis_contig53_12297_1 and C_linearis_contig30_8038_1) or (C_linearis_contig36_9103_1) or (C_linearis_contig32_8434_1) or (C_linearis_contig23_5949_1) or (C_linearis_contig151_3430_1) or (C_linearis_contig64_13743_1) or (C_linearis_contig29_7286_1) or (C_linearis_contig60_13240_1 and C_linearis_contig60_13266_1) or (C_linearis_contig29_7354_1 and C_linearis_contig2_4676_1) or (C_linearis_contig23_5851_1) or (C_linearis_contig23_6008_1) or (C_linearis_contig37_9216_1) or (C_linearis_contig77_15317_1) or (C_linearis_contig6_13196_1) or (C_linearis_contig35_8982_1) or (C_linearis_contig3_7622_1) or (C_linearis_contig77_15316_1) or (C_linearis_contig76_15247_1) or (C_linearis_contig53_12297_1) or (C_linearis_contig5_11555_1) or (C_linearis_contig48_11193_1) or (C_linearis_contig16_3788_1) or (C_linearis_contig29_7354_1) or (C_linearis_contig42_10532_1) or (C_linearis_contig87_16269_1) or (C_linearis_contig71_14812_1) or (C_linearis_contig4_9903_1 and C_linearis_contig4_9901_1) or (C_linearis_contig50_11857_1) or (C_linearis_contig8_15465_1) or (C_linearis_contig65_13820_1) or (C_linearis_contig109_1097_1) or (C_linearis_contig76_15202_1) or (C_linearis_contig27_6775_1) or (C_linearis_contig36_9175_1 and C_linearis_contig53_12285_1) or (C_linearis_contig30_8033_1) or (C_linearis_contig29_7296_1) or (C_linearis_contig76_15158_1) or (C_linearis_contig44_10854_1) or (C_linearis_contig109_1096_1 and C_linearis_contig109_1098_1) or (C_linearis_contig42_10423_1 and C_linearis_contig115_1648_1) or (C_linearis_contig36_9102_1) or (C_linearis_contig109_1097_1 and C_linearis_contig109_1096_1 and C_linearis_contig109_1098_1) or (C_linearis_contig23_5814_1) or (C_linearis_contig3_7861_1) or (C_linearis_contig23_5859_1) or (C_linearis_contig70_14652_1) or (C_linearis_contig3_7928_1) or (C_linearis_contig37_9273_1) or (C_linearis_contig2_4921_1) or (C_linearis_contig21_5391_1) or (C_linearis_contig7_14569_1 and C_linearis_contig7_14633_1) or (C_linearis_contig36_9177_1 and C_linearis_contig53_12287_1 and C_linearis_contig36_9176_1 and C_linearis_contig53_12286_1) or (C_linearis_contig4_9898_1) or (C_linearis_contig109_1128_1) | -
2.3.2.13-RXN | a [protein]-L-lysine + a [protein]-L-glutamine -> ammonium + a protein with an N6-(γ-glutamyl)-L-lysine crosslink | cytosol | - | (C_linearis_contig73_14971_1) or (C_linearis_contig11_1310_1) or (C_linearis_contig81_15946_1) | -
RXN-17631 | methylglyoxal + a [protein]-L-lysine -> an N6-(1-hydroxy-2-oxopropyl)-[protein]-L-lysine + H+ | cytosol | - | - | -
RXN-17632 | an N6-(1-hydroxy-2-oxopropyl)-[protein]-L-lysine + H2O -> a [protein]-L-lysine + (R)-lactate | cytosol | - | (C_linearis_contig43_10760_1) or (C_linearis_contig48_11315_1) or (C_linearis_contig52_12121_1) | -
RXN-19355 | an [E2 ubiquitin-conjugating enzyme]-S-ubiquitinyl-L-cysteine + a [protein]-L-lysine -> an [E2 ubiquitin-conjugating enzyme]-L-cysteine + a [protein]-N6-monoubiquitinyl-L-lysine + H+ | cytosol | - | (C_linearis_contig43_10623_1) or (C_linearis_contig17_3950_1) or (C_linearis_contig67_14008_1) or (C_linearis_contig8_15754_1) or (C_linearis_contig5_11553_1) or (C_linearis_contig53_12238_1) or (C_linearis_contig17_4083_1) or (C_linearis_contig79_15414_1) or (C_linearis_contig11_1331_1 and C_linearis_contig55_12532_1 and C_linearis_contig44_10857_1) or (C_linearis_contig43_10622_1 and C_linearis_contig43_10623_1) or (C_linearis_contig53_12238_1 and C_linearis_contig48_11177_1 and C_linearis_contig17_4083_1) or (C_linearis_contig43_10622_1) or (C_linearis_contig102_790_1) or (C_linearis_contig53_12238_1 and C_linearis_contig17_4083_1) or (C_linearis_contig1_279_1) or (C_linearis_contig1_154_1) or (C_linearis_contig13_2257_1) or (C_linearis_contig39_9619_1 and C_linearis_contig90_16780_1 and C_linearis_contig39_9618_1 and C_linearis_contig17_4070_1) | -
RXN-15598: Fe(III):ascorbate oxidorectuctase (electron-translocating) | L-ascorbate [cytosol] + Fe3+ [extracellular] -> monodehydroascorbate radical [cytosol] + Fe2+ [extracellular] | several | - | (C_linearis_contig86_16213_1) or (C_linearis_contig86_16216_1) | -
RXN-15703 | pseudouridine 5'-phosphate + H2O -> pseudouridine + phosphate | cytosol | - | (C_linearis_contig48_11261_1) or (C_linearis_contig1_380_1) | -
RXN-15842 | S-adenosyl-L-methionine + a guanine1575 in 18S tRNA -> S-adenosyl-L-homocysteine + an N7-methylguanine1575 in 18S rRNA | cytosol | - | (C_linearis_contig43_10622_1 and C_linearis_contig43_10623_1) or (C_linearis_contig29_7462_1) or (C_linearis_contig3_7959_1) or (C_linearis_contig43_10623_1) or (C_linearis_contig43_10622_1) | -
RXN-15843 | S-adenosyl-L-methionine + a cytosine2870 in 25S rRNA -> S-adenosyl-L-homocysteine + a 5-methylcytosine2870 in 25S rRNA + H+ | cytosol | - | (C_linearis_contig5_11706_1) or (C_linearis_contig14_2954_1) or (C_linearis_contig12_1897_1 and C_linearis_contig6_12978_1) or (C_linearis_contig5_11605_1) or (C_linearis_contig5_11605_1 and C_linearis_contig14_2954_1) or (C_linearis_contig1_133_1) or (C_linearis_contig8_15499_1) or (C_linearis_contig16_3569_1) | -
RXN-15844 | S-adenosyl-L-methionine + a cytosine2278 in 25S rRNA -> S-adenosyl-L-homocysteine + a 5-methylcytosine2278 in 25S rRNA + H+ | cytosol | - | C_linearis_contig24_6193_1 | -
RXN-15846: 16S rRNA (uracil1498-N3)-methyltransferase | S-adenosyl-L-methionine + a uracil2634 in 25S rRNA -> S-adenosyl-L-homocysteine + an N3-methyluracil2634 in 25S rRNA + H+ | cytosol | - | (C_linearis_contig115_1626_1) or (C_linearis_contig8_15790_1) or (C_linearis_contig54_12419_1) or (C_linearis_contig27_6831_1) or (C_linearis_contig25_6495_1 and C_linearis_contig29_7391_1) | -
RXN-16001 | L-allo-threonine + NADP+ -> aminoacetone + CO2 + NADPH | cytosol | - | C_linearis_contig3_7718_1 | -
RXN-16027 | UDP-α-D-galactose + 1-oleoyl-2-palmitoyl-sn-glycerol <-> 1-18:1-2-16:0-monogalactosyldiacylglycerol + UDP + H+ | cytosol | - | (C_linearis_contig128_2168_1) or (C_linearis_contig14_2853_1) or (C_linearis_contig31_8259_1) or (C_linearis_contig87_16307_1) | -
RXN-1603 | a 2-acylglycerol -> a 1-monoglyceride | cytosol | - | - | -
RXN-16030 | 1-stearoyl-2-palmitoyl-sn-glycerol 3-phosphate + H2O <-> 1-stearoyl-2-palmitoyl-sn-glycerol + phosphate | cytosol | - | (C_linearis_contig11_1277_1 and C_linearis_contig44_10845_1) or (C_linearis_contig109_1109_1) or (C_linearis_contig5_11480_1) or (C_linearis_contig65_13820_1) or (C_linearis_contig48_11243_1) or (C_linearis_contig15_3226_1) or (C_linearis_contig44_10845_1) or (C_linearis_contig11_1277_1) | -
RXN-16053 | a [glycerolipid]-palmitate + dioxygen + 2 a reduced ferredoxin [iron-sulfur] cluster + 2 H+ -> a [glycerolipid]-(3E)-hexadec-3-enoate + 2 H2O + 2 an oxidized ferredoxin [iron-sulfur] cluster | cytosol | - | (C_linearis_contig21_5291_1 and C_linearis_contig47_11144_1) or (C_linearis_contig58_12761_1) or (C_linearis_contig21_5291_1) or (C_linearis_contig47_11144_1) | -
RXN-16225: 2-lysophosphatidylcholine acylhydrolase | a 1-lysophosphatidylcholine + H2O -> a carboxylate + sn-glycero-3-phosphocholine + H+ | cytosol | - | (C_linearis_contig24_6162_1) or (C_linearis_contig80_15865_1 and C_linearis_contig44_10886_1) or (C_linearis_contig51_11952_1) or (C_linearis_contig3_7800_1) | -
RXN-16226 | a [sulfatase]-L-cysteine + dioxygen + 2 a thiol -> a [sulfatase]-3-oxo-L-alanine + hydrogen sulfide + H2O + a disulfide | cytosol | - | (C_linearis_contig72_14896_1) or (C_linearis_contig11_1194_1) | -
RXN-16261 | a 1-phosphatidyl-1D-myo-inositol + H2O -> a 1,2-diacyl-sn-glycerol + 1D-myo-inositol 1-monophosphate + H+ | cytosol | - | (C_linearis_contig76_15236_1) or (C_linearis_contig3_7904_1) or (C_linearis_contig31_8270_1) | -
RXN-16317: MAP kinase kinase | ATP + a [mitogen-activated protein kinase]-L-tyrosine <-> a [mitogen-activated protein kinase] L-tyrosine phosphate + ADP + H+ | cytosol | - | (C_linearis_contig31_8246_1) or (C_linearis_contig4_9795_1) or (C_linearis_contig3_7566_1) or (C_linearis_contig31_8255_1) or (C_linearis_contig43_10696_1) or (C_linearis_contig3_7567_1) or (C_linearis_contig15_3090_1) or (C_linearis_contig31_8256_1) or (C_linearis_contig18_4299_1) or (C_linearis_contig66_13960_1) or (C_linearis_contig44_10881_1) or (C_linearis_contig9_16675_1) | -
RXN-16322 | 3-aci-nitropropanoate + dioxygen -> 3-oxopropanoate + nitrite + Unspecified__45__Degradation__45__Products_c | cytosol | - | C_linearis_contig56_12612_1 | -
RXN-16474: biotinidase | biocytin + H2O -> biotin + L-lysine | cytosol | - | C_linearis_contig6_13025_1 | -
LYSINE-N-ACETYLTRANSFERASE-RXN: lysine N-acetyltransferase activity, acting on acetyl phosphate as donor | L-lysine + acetyl phosphate -> phosphate + H+ + N6-acetyl-L-lysine | cytosol | - | (C_linearis_contig36_9139_1) or (C_linearis_contig8_15633_1) or (C_linearis_contig17_3917_1) or (C_linearis_contig3_7674_1) or (C_linearis_contig71_14761_1) | -
RXN-1961: L-lysine:[tRNAIle2]-cytidine34 ligase (AMP-forming) | a cytidine34 in tRNAIle2 + L-lysine + ATP -> a lysidine34 in tRNAIle2 + AMP + diphosphate + 2 H+ | cytosol | - | C_linearis_contig62_13463_1 | -
RXN-16481 | palmitoleoyl-CoA + a [Wnt protein]-L-serine -> CoA + a [Wnt protein]-O-palmitoleoyl-L-serine | cytosol | - | C_linearis_contig25_6369_1 | -
RXN-16759: holo-[acyl-carrier-protein] synthase | an apo-[LYS2 L-2-aminoadipyl-carrier-protein] + CoA -> adenosine 3',5'-bisphosphate + a holo-[LYS2 L-2-aminoadipyl-carrier-protein] + H+ | cytosol | - | (C_linearis_contig99_17194_1) or (C_linearis_contig76_15248_1) | -
RXN-16761: dolichyl-diphosphooligosaccharide-protein glycotransferase | dolichyl diphosphooligosaccharide + a [protein]-L-asparagine <-> a dolichyl diphosphate + a [protein]-L-asparagine-[oligosaccharide] + H+ | cytosol | - | (C_linearis_contig40_10152_1) or (C_linearis_contig19_4635_1) or (C_linearis_contig6_13021_1) or (C_linearis_contig23_5784_1) or (C_linearis_contig3_7682_1) or (C_linearis_contig70_14704_1) or (C_linearis_contig60_13299_1) or (C_linearis_contig10_557_1) or (C_linearis_contig5_11469_1) or (C_linearis_contig5_11468_1) or (C_linearis_contig3_7708_1) or (C_linearis_contig7_14520_1) or (C_linearis_contig18_4292_1) or (C_linearis_contig27_6953_1) | -
DOLICHYLDIPHOSPHATASE-RXN | H2O + a dolichyl diphosphate <-> a dolichyl phosphate + H+ + phosphate | cytosol | - | (C_linearis_contig15_3226_1) or (C_linearis_contig48_11243_1) | -
RXN-16765 | NADPH -> 1,2-dihydro-β-NADP | cytosol | - | - | -
RXN-16938 | peptidoglycan dimer with pentapeptide stems (meso-diaminopimelate containing) + H2O -> peptidoglycan dimer with a single pentapeptide stem (meso-diaminopimelate containing) + L-alanyl-γ-D-glutamyl-meso-2,6-diaminopimeloyl-D-alanyl-D-alanine | cytosol | - | C_linearis_contig41_10274_1 | -
RXN-17127 | a [lipoyl-carrier protein]-L-lysine + (R)-lipoate + ATP -> a [lipoyl-carrier protein]-N6-[(R)-lipoyl]-L-lysine + AMP + diphosphate + H+ | cytosol | - | (C_linearis_contig58_12789_1) or (C_linearis_contig31_8392_1) or (C_linearis_contig53_12275_1) or (C_linearis_contig51_11913_1) or (C_linearis_contig32_8613_1) or (C_linearis_contig96_17013_1 and C_linearis_contig32_8613_1 and C_linearis_contig51_11913_1) or (C_linearis_contig34_8808_1 and C_linearis_contig53_12230_1 and C_linearis_contig34_8833_1) or (C_linearis_contig17_3871_1) or (C_linearis_contig56_12574_1) or (C_linearis_contig96_17013_1) or (C_linearis_contig69_14271_1 and C_linearis_contig43_10722_1) | -
RXN-17131 | a [protein]-Nπ-phospho-L-histidine + H2O -> a [protein]-L-histidine + phosphate | cytosol | - | C_linearis_contig31_8424_1 | -
2.1.1.85-RXN: S-adenosyl methionine:protein-histidine N-methyltransferase | S-adenosyl-L-methionine + a [protein]-L-histidine -> S-adenosyl-L-homocysteine + a [protein] Nτ-methyl-histidine + H+ | cytosol | - | C_linearis_contig15_3334_1 | -
2.7.13.3-RXN | ATP + a [protein]-L-histidine -> ADP + H+ + a [protein]-N-phospho-L-histidine | cytosol | - | (C_linearis_contig18_4203_1) or (C_linearis_contig15_3152_1 and C_linearis_contig38_9534_1) or (C_linearis_contig15_3152_1) or (C_linearis_contig84_16109_1) or (C_linearis_contig51_11958_1) or (C_linearis_contig35_8979_1) or (C_linearis_contig143_3005_1) or (C_linearis_contig105_927_1) or (C_linearis_contig15_3067_1) or (C_linearis_contig19_4560_1) or (C_linearis_contig53_12260_1) or (C_linearis_contig36_9202_1 and C_linearis_contig115_1655_1 and C_linearis_contig29_7348_1) or (C_linearis_contig43_10761_1) or (C_linearis_contig5_11677_1) or (C_linearis_contig14_2851_1) | -
RXN-17133 | a [protein]-N-phospho-L-histidine + H2O -> a [protein]-L-histidine + phosphate | cytosol | - | C_linearis_contig31_8424_1 | -
RXN-17132 | a [protein]-Nτ-phospho-L-histidine + H2O -> a [protein]-L-histidine + phosphate | cytosol | - | C_linearis_contig31_8424_1 | -
RXN-17203 | 3'-phosphoadenylyl-sulfate + a 1-O-alkyl-2-O-acyl-3-O-β-D-galactosyl-sn-glycerol -> adenosine 3',5'-bisphosphate + a seminolipid + H+ | cytosol | - | (C_linearis_contig93_16898_1) or (C_linearis_contig60_13249_1) or (C_linearis_contig21_5426_1) or (C_linearis_contig53_12240_1) or (C_linearis_contig21_5421_1) or (C_linearis_contig73_14947_1) or (C_linearis_contig7_14337_1) or (C_linearis_contig21_5427_1) or (C_linearis_contig21_5421_1 and C_linearis_contig21_5426_1 and C_linearis_contig21_5427_1 and C_linearis_contig93_16898_1) or (C_linearis_contig53_12240_1 and C_linearis_contig73_14947_1) or (C_linearis_contig5_11578_1) | -
RXN-17426 | geranylgeranyl bacteriochlorophyllide a + 3 NADPH + 3 H+ -> bacteriochlorophyll a + 3 NADP+ | cytosol | - | C_linearis_contig5_11667_1 | -
RXN-17427 | geranylgeranyl bacteriopheophytin + 3 NADPH + 3 H+ -> bacteriopheophytin a + 3 NADP+ | cytosol | - | C_linearis_contig5_11667_1 | -
RXN-17428 | geranylgeranyl chlorophyll a + 3 NADPH + 3 H+ -> chlorophyll a + 3 NADP+ | cytosol | - | C_linearis_contig5_11667_1 | -
RXN-17483 | geranylgeranyl bacteriochlorophyllide b + 3 NADPH + 3 H+ -> bacteriochlorophyll b + 3 NADP+ | cytosol | - | C_linearis_contig5_11667_1 | -
RXN-17511 | glyoxal + dioxygen + H2O -> glyoxylate + hydrogen peroxide + H+ | cytosol | - | (C_linearis_contig18_4307_1) or (C_linearis_contig70_14733_1 and C_linearis_contig4_9917_1) or (C_linearis_contig70_14722_1) or (C_linearis_contig7_14390_1 and C_linearis_contig62_13536_1 and C_linearis_contig42_10410_1 and C_linearis_contig44_10770_1) or (C_linearis_contig4_9916_1 and C_linearis_contig87_16281_1 and C_linearis_contig4_9913_1) or (C_linearis_contig27_6904_1) or (C_linearis_contig4_9909_1) or (C_linearis_contig16_3622_1 and C_linearis_contig1_425_1) or (C_linearis_contig4_9913_1) or (C_linearis_contig13_2428_1) or (C_linearis_contig58_12765_1 and C_linearis_contig58_12767_1 and C_linearis_contig58_12768_1 and C_linearis_contig1_367_1 and C_linearis_contig58_12766_1 and C_linearis_contig58_12779_1) or (C_linearis_contig4_9911_1 and C_linearis_contig4_9910_1) or (C_linearis_contig87_16281_1) or (C_linearis_contig58_12753_1 and C_linearis_contig87_16280_1) or (C_linearis_contig4_9912_1) or (C_linearis_contig75_15128_1) or (C_linearis_contig4_9912_1 and C_linearis_contig58_12753_1 and C_linearis_contig87_16280_1) or (C_linearis_contig87_16282_1) or (C_linearis_contig70_14725_1) | -
RXN-17573 | a protein that ends with a CaaX sequence + (2E,6E)-farnesyl diphosphate -> a farnesylated protein that ends with a CaaX sequence + diphosphate | cytosol | - | (C_linearis_contig23_5855_1) or (C_linearis_contig75_15109_1) or (C_linearis_contig14_2764_1) | -
RXN-11698: Ste24 endopeptidase | a farnesylated protein that ends with a CaaX sequence + H2O -> a [protein] C-terminal S-farnesyl-L-cysteine + a tripeptide | cytosol | - | (C_linearis_contig72_14881_1) or (C_linearis_contig8_15699_1) | -
2.1.1.100-RXN | S-adenosyl-L-methionine + a [protein] C-terminal S-farnesyl-L-cysteine -> a [protein] C-terminal S-farnesyl-L-cysteine methyl ester + S-adenosyl-L-homocysteine | cytosol | - | (C_linearis_contig7_14544_1) or (C_linearis_contig6_12994_1) | -
RXN-8409 | a [protein] C-terminal S-farnesyl-L-cysteine methyl ester + H2O -> a [protein] C-terminal S-farnesyl-L-cysteine + H+ + methanol | cytosol | - | C_linearis_contig23_5788_1 | -
RXN-17607: nitrilase | 2-hydroxy-2-methylpropanenitrile + 2 H2O <-> 2-hydroxy-2-methylpropanoate + ammonium | cytosol | - | (C_linearis_contig59_12916_1) or (C_linearis_contig76_15179_1) | -
RXN-17608 | 2-hydroxyisobutyramide + H2O -> 2-hydroxy-2-methylpropanoate + ammonium | cytosol | - | (C_linearis_contig61_13375_1) or (C_linearis_contig8_15781_1) or (C_linearis_contig80_15918_1) | -
RXN-17627 | hydroxyacetone + dioxygen + a reduced [NADPH-hemoprotein reductase] -> methylglyoxal + 2 H2O + an oxidized [NADPH-hemoprotein reductase] | cytosol | - | (C_linearis_contig17_4093_1 and C_linearis_contig24_6173_1 and C_linearis_contig24_6057_1 and C_linearis_contig17_4092_1) or (C_linearis_contig1_48_1) or (C_linearis_contig7_14477_1) or (C_linearis_contig22_5637_1) or (C_linearis_contig13_2512_1) or (C_linearis_contig1_272_1) | -